Organism: Prunus avium
Source: SweetcherryCyc enzyme list, placed on PMN pathways by enzyme name (computationally predicted pathway/genome database)

Reactions in order:
1. UDP-α-D-glucose + a 1,3-β-D-glucan => a 1,3-β-D-glucan + UDP (EC 2.4.1.34)
   enzyme: callose synthase, encoded by PAV_SC0000095.1_G1380.1.MK, PAV_SC0010852.1_G020.1.MK, PAV_SC0000909.1_G140.1.MK, PAV_SC0000909.1_G160.1.MK, PAV_SC0001305.1_G600.1.MK, PAV_SC0001309.1_G130.1.MK, PAV_SC0001411.1_G480.1.MK, PAV_CO3998563.1_G010.1.MK, PAV_SC0000428.1_G280.1.MK, PAV_SC0002332.1_G030.1.MK, PAV_CO4050861.1_G010.1.BR, PAV_CO4051139.1_G010.1.MK, PAV_SC0000522.1_G030.1.MK, PAV_SC0002710.1_G060.1.BR, PAV_SC0000553.1_G140.1.MK

Genes (15): PAV_SC0000095.1_G1380.1.MK, PAV_SC0010852.1_G020.1.MK, PAV_SC0000909.1_G140.1.MK, PAV_SC0000909.1_G160.1.MK, GSL1, PAV_SC0001309.1_G130.1.MK, PAV_SC0001411.1_G480.1.MK, PAV_CO3998563.1_G010.1.MK, PAV_SC0000428.1_G280.1.MK, PAV_SC0002332.1_G030.1.MK, PAV_CO4050861.1_G010.1.BR, PAV_CO4051139.1_G010.1.MK, PAV_SC0000522.1_G030.1.MK, PAV_SC0002710.1_G060.1.BR, PAV_SC0000553.1_G140.1.MK

Pathway name: 1,3-β-D-glucan biosynthesis

Identifier: PWY-6773
Synonyms: callose biosynthesis
Pathway class: Polysaccharide Biosynthesis
Evidence in the reference record: computational

Summary (from the reference record of this pathway):
Cell walls of higher plants contain callose, which is a linear homopolysaccharide made up a 1,3-β-D-glucan with β-1,6 branches. Callose plays an important role in many processes associated with plant development and in response to environmental stimuli in the form of abiotic and biotic stresses. Callose is also a transitory component of cell plate involved in the formation of new walls during cell division. It is a structural component of plasmodesmatal canals, and is also found in developing cell walls of fibre cells and cotton seed hairs [PMID 19410266]. The source for the sugar units for callose biosynthesis is UDP-D-glucose, and the main enzyme in callose biosynthesis is callose synthase. The molecular mechanism underlying callose biosynthesis is still poorly understood. Molecular studies have revealed a set of genes in Arabidopsis genome that catalyze and degrade callose [PMID 19286936]. 12 glucan synthase like (GSL) genes appear to be involved in male gametogenesis in Arabidopsis [PMID 18315544]. Two genes, GSL1 and GSL5, are also known to play a role in pollen development and fertility [PMID 16021399]. Callose is degraded by β-1,3-glucanases [PMID 11785931]. See [PMID 19816126] for a review.
